Organism: Orientia tsutsugamushi str. Gilliam. Proteins placed by automatic annotation (unreviewed entries).

Sub-pathway: phosphatidylglycerol from CDP-diacylglycerol
Step 2 of 2: phosphatidylglycerophosphatase (EC 3.1.3.27). Genes: pgpA (GILLIAM_02412, A0A2U3RFI9)
  a 1,2-diacyl-sn-glycero-3-phospho-(1'-sn-glycero-3'-phosphate) + H2O = a 1,2-diacyl-sn-glycero-3-phospho-(1'-sn-glycerol) + phosphate [RHEA:33751]

Pathway: phosphatidylglycerol biosynthesis (phospholipid metabolism) in Orientia tsutsugamushi str. Gilliam.
